Organism: Spirodela polyrhiza
Source: MapMan bin assignment (MapMan store resource 545)

Genes assigned to this bin (1):
- spipo32g0004400

MapMan bin: RNA processing > organelle machinery > RNA modification > C-to-U RNA editing > PPR-type RNA editing factor activities > RNA editing factor (DEK36)
Identifier: 16.6.2.2.4.36
Parent bin: RNA processing > organelle machinery > RNA modification > C-to-U RNA editing > PPR-type RNA editing factor activities
